Organism: Meyerozyma guilliermondii ATCC 6260. Proteins placed by automatic annotation (unreviewed entries).

Sub-pathway: alpha-D-mannose 1-phosphate from D-fructose 6-phosphate
Step 1 of 2: mannose-6-phosphate isomerase (EC 5.3.1.8). Genes: PGUG_02134 (A5DFT3)
  D-mannose 6-phosphate = D-fructose 6-phosphate [RHEA:12356]
Step 2 of 2: phosphomannomutase (EC 5.4.2.8). Genes: PGUG_01172 (A5DD17)
  alpha-D-mannose 1-phosphate = D-mannose 6-phosphate [RHEA:11140]

Sub-pathway: GDP-alpha-D-mannose from alpha-D-mannose 1-phosphate (GTP route)
Step 1 of 1: mannose-1-phosphate guanylyltransferase (EC 2.7.7.13). Genes: PGUG_03970 (A5DL19)
  alpha-D-mannose 1-phosphate + GTP + H(+) = GDP-alpha-D-mannose + diphosphate [RHEA:15229]

Pathway: GDP-alpha-D-mannose biosynthesis (nucleotide-sugar biosynthesis) in Meyerozyma guilliermondii ATCC 6260.
